ecModel (Yeast-Species-GEMs, ec_Naumovozyma_castellii_GEM): Glycine, serine and threonine metabolism
Organism: Naumovozyma castellii
59 reactions and 35 genes.

- 4-(phosphonooxy)-L-threonine + H2O → 4-hydroxy-L-threonine + phosphate in the cytoplasm. 4-hydroxy-L-threonine synthase (EC 4.2.3.1), encoded by NCAS0H02370 or NCAS0H02370.
- glyoxylate + L-alanine → L-glycine + pyruvate in the cytoplasm. alanine glyoxylate aminotransferase (EC 2.6.1.44), encoded by AGX1.
- 5,10-methylenetetrahydrofolate + H2O + L-glycine → L-serine + THF in the cytoplasm. glycine hydroxymethyltransferase (reversible) (EC 2.1.2.1), encoded by SHM2.
- L-serine + THF → 5,10-methylenetetrahydrofolate + H2O + L-glycine in the cytoplasm. glycine hydroxymethyltransferase (EC 2.1.2.1), encoded by SHM2.
- L-serine → ammonium + pyruvate in the cytoplasm. L-serine deaminase (EC 4.3.1.17, 4.3.1.19), encoded by NCAS0A15330.
- L-serine + NADP(+) → H+ + L-alpha-formylglycine + NADPH in the cytoplasm. L-serine dehydrogenase (EC 1.1.1.381), encoded by YMR226C.
- L-homocysteine + L-serine + 1.292e-05 prot_G0VDJ0 → H2O + L-cystathionine in the cytoplasm. cystathionine beta-synthase (No1), encoded by CYS4.
- H2O + L-cystathionine → 2-oxobutanoate + ammonium + L-cysteine in the cytoplasm. cystathionine g-lyase (EC 4.4.1.1), encoded by CYS3.
- L-cysteine + O-succinyl-L-homoserine → H+ + L-cystathionine + succinate in the cytoplasm. O-succinylhomoserine lyase (L-cysteine) (EC 4.4.1.1), encoded by YLL058W or YML082W or CYS3.
- H+ + L-cystathionine + succinate → L-cysteine + O-succinyl-L-homoserine in the cytoplasm. O-succinylhomoserine lyase (L-cysteine) (reversible) (EC 4.4.1.1), encoded by YLL058W or YML082W or CYS3.
- 1-C-(indol-3-yl)glycerol 3-phosphate + L-serine + 0.012456 prot_G0VDI0 → glyceraldehyde 3-phosphate + H2O + L-tryptophan in the cytoplasm. tryptophan synthase (indoleglycerol phosphate) (No1), encoded by TRP5.
- sedoheptulose 1,7-bisphosphate → phosphate + sedoheptulose 7-phosphate in the cytoplasm. sedoheptulose bisphosphatase (EC 3.1.3.37), encoded by SHB17.
- ATP + L-aspartate + 1.2237e-06 prot_G0VFW2 → 4-phospho-L-aspartate + ADP in the cytoplasm. aspartate kinase (No1), encoded by HOM3.
- 4-phospho-L-aspartate + H+ + NADPH → L-aspartate 4-semialdehyde + NADP(+) + phosphate in the cytoplasm. aspartate-semialdehyde dehydrogenase (EC 1.2.1.11), encoded by HOM2.
- H+ + L-aspartate 4-semialdehyde + NADH + 1.2302e-05 prot_G0V6U9 → L-homoserine + NAD in the cytoplasm. homoserine dehydrogenase (NADH) (No1), encoded by HOM6.
- ATP + L-homoserine → ADP + H+ + O-phospho-L-homoserine in the cytoplasm. homoserine kinase (EC 2.7.1.39), encoded by THR1.
- H2O + O-phospho-L-homoserine → L-threonine + phosphate in the cytoplasm. threonine synthase (EC 4.2.3.1), encoded by NCAS0H02370 or NCAS0H02370.
- L-threonine → 2-oxobutanoate + ammonium in the cytoplasm. L-threonine deaminase (EC 4.3.1.17, 4.3.1.19), encoded by NCAS0A15330.
- L-threonine → acetaldehyde + L-glycine in the cytoplasm. threonine aldolase (EC 4.1.2.48), encoded by GLY1.
- H+ + L-aspartate 4-semialdehyde + NADPH + 1.2302e-05 prot_G0V6U9 → L-homoserine + NADP(+) in the cytoplasm. homoserine dehydrogenase (NADP) (No1), encoded by HOM6.
- L-allothreonine + NADP(+) → H+ + L-2-amino-3-oxobutanoate + NADPH in the cytoplasm. L-allo-threonine dehydrogenase (EC 1.1.1.381), encoded by YMR226C.
- H+ + L-2-amino-3-oxobutanoate + NADPH → L-allothreonine + NADP(+) in the cytoplasm. L-allo-threonine dehydrogenase (reversible) (EC 1.1.1.381), encoded by YMR226C.
- L-allothreonine → acetaldehyde + L-glycine in the cytoplasm. L-allo-threonine aldolase (EC 4.1.2.48), encoded by GLY1.
- L-threonine [mitochondrion] + 9.6787e-07 prot_G0V931 [cytoplasm] → 2-oxobutanoate [mitochondrion] + ammonium [mitochondrion]. L-threonine deaminase (No1), encoded by ILV1.
- CoA [mitochondrion] + NAD [mitochondrion] + pyruvate [mitochondrion] + 3.9739e-06 prot_G0VKJ3 [cytoplasm] + 3.9739e-06 prot_G0V725 [cytoplasm] + 3.9739e-06 prot_G0V9G1 [cytoplasm] + 3.9739e-06 prot_G0VIE2 [cytoplasm] + 3.9739e-06 prot_G0VIX5 [cytoplasm] → acetyl-CoA [mitochondrion] + CO2 [mitochondrion] + NADH [mitochondrion]. pyruvate dehydrogenase (No1), encoded by PDB1 and PDA1 and NCAS0J00500 and PDX1 and LAT1.
- 5,10-methenyl-THF [mitochondrion] + H2O [mitochondrion] + 3.0899e-07 prot_G0V763 [cytoplasm] + 3.0899e-07 prot_G0V801 [cytoplasm] + 3.0899e-07 prot_G0VEH3 [cytoplasm] + 3.0899e-07 prot_G0VKJ3 [cytoplasm] → 5-formyltetrahydrofolic acid [mitochondrion] + H+ [mitochondrion]. tetrahydrofolate aminomethyltransferase (No1), encoded by GCV3 and GCV1 and NCAS0J00500 and GCV2.
- CDP-diacylglycerol (1-16:0, 2-16:1) [endoplasmic reticulum membrane] + L-serine [endoplasmic reticulum membrane] + 0.00017921 prot_G0VH78 [cytoplasm] → H+ [endoplasmic reticulum membrane] + CMP [endoplasmic reticulum membrane] + phosphatidyl-L-serine (1-16:0, 2-16:1) [endoplasmic reticulum membrane]. PS synthase (1-16:0, 2-16:1), ER membrane (No1), encoded by CHO1.
- CDP-diacylglycerol (1-16:1, 2-16:1) [endoplasmic reticulum membrane] + L-serine [endoplasmic reticulum membrane] + 0.00017921 prot_G0VH78 [cytoplasm] → H+ [endoplasmic reticulum membrane] + CMP [endoplasmic reticulum membrane] + phosphatidyl-L-serine (1-16:1, 2-16:1) [endoplasmic reticulum membrane]. PS synthase (1-16:1, 2-16:1), ER membrane (No1), encoded by CHO1.
- CDP-diacylglycerol (1-18:0, 2-16:1) [endoplasmic reticulum membrane] + L-serine [endoplasmic reticulum membrane] + 0.00017921 prot_G0VH78 [cytoplasm] → H+ [endoplasmic reticulum membrane] + CMP [endoplasmic reticulum membrane] + phosphatidyl-L-serine (1-18:0, 2-16:1) [endoplasmic reticulum membrane]. PS synthase (1-18:0, 2-16:1), ER membrane (No1), encoded by CHO1.
- CDP-diacylglycerol (1-18:1, 2-16:1) [endoplasmic reticulum membrane] + L-serine [endoplasmic reticulum membrane] + 0.00017921 prot_G0VH78 [cytoplasm] → H+ [endoplasmic reticulum membrane] + CMP [endoplasmic reticulum membrane] + phosphatidyl-L-serine (1-18:1, 2-16:1) [endoplasmic reticulum membrane]. PS synthase (1-18:1, 2-16:1), ER membrane (No1), encoded by CHO1.
- CDP-diacylglycerol (1-16:0, 2-18:1) [endoplasmic reticulum membrane] + L-serine [endoplasmic reticulum membrane] + 0.00017921 prot_G0VH78 [cytoplasm] → H+ [endoplasmic reticulum membrane] + CMP [endoplasmic reticulum membrane] + phosphatidyl-L-serine (1-16:0, 2-18:1) [endoplasmic reticulum membrane]. PS synthase (1-16:0, 2-18:1), ER membrane (No1), encoded by CHO1.
- CDP-diacylglycerol (1-16:1, 2-18:1) [endoplasmic reticulum membrane] + L-serine [endoplasmic reticulum membrane] + 0.00017921 prot_G0VH78 [cytoplasm] → H+ [endoplasmic reticulum membrane] + CMP [endoplasmic reticulum membrane] + phosphatidyl-L-serine (1-16:1, 2-18:1) [endoplasmic reticulum membrane]. PS synthase (1-16:1, 2-18:1), ER membrane (No1), encoded by CHO1.
- CDP-diacylglycerol (1-18:0, 2-18:1) [endoplasmic reticulum membrane] + L-serine [endoplasmic reticulum membrane] + 0.00017921 prot_G0VH78 [cytoplasm] → H+ [endoplasmic reticulum membrane] + CMP [endoplasmic reticulum membrane] + phosphatidyl-L-serine (1-18:0, 2-18:1) [endoplasmic reticulum membrane]. PS synthase (1-18:0, 2-18:1), ER membrane (No1), encoded by CHO1.
- CDP-diacylglycerol (1-18:1, 2-18:1) [endoplasmic reticulum membrane] + L-serine [endoplasmic reticulum membrane] + 0.00017921 prot_G0VH78 [cytoplasm] → H+ [endoplasmic reticulum membrane] + CMP [endoplasmic reticulum membrane] + phosphatidyl-L-serine (1-18:1, 2-18:1) [endoplasmic reticulum membrane]. PS synthase (1-18:1, 2-18:1), ER membrane (No1), encoded by CHO1.
- 3-phospho-serine + H2O → L-serine + phosphate in the cytoplasm. phosphoserine phosphatase (L-serine) (EC 3.1.3.3), encoded by SER2.
- H+ [mitochondrion] + L-glycine [mitochondrion] + succinyl-CoA [mitochondrion] + 0.00042215 prot_G0VBM6 [cytoplasm] → 5-aminolevulinate [mitochondrion] + CO2 [mitochondrion] + CoA [mitochondrion]. 5-aminolevulinate synthase (No1), encoded by HEM1.
- 1,3-bisphospho-D-glycerate + 5.2411e-07 prot_G0VGV0 → 2,3-bisphospho-D-glyceric acid + H+ in the cytoplasm. diphosphoglyceromutase (No1), encoded by GPM1.
- 2,3-bisphospho-D-glyceric acid + H+ + 5.2411e-07 prot_G0VGV0 → 1,3-bisphospho-D-glycerate in the cytoplasm. diphosphoglyceromutase (reversible) (No1), encoded by GPM1.
- L-glycine [mitochondrion] + NAD [mitochondrion] + THF [mitochondrion] + 3.0899e-07 prot_G0V763 [cytoplasm] + 3.0899e-07 prot_G0V801 [cytoplasm] + 3.0899e-07 prot_G0VEH3 [cytoplasm] + 3.0899e-07 prot_G0VKJ3 [cytoplasm] → 5,10-methylenetetrahydrofolate [mitochondrion] + ammonium [mitochondrion] + CO2 [mitochondrion] + NADH [mitochondrion]. glycine cleavage system (No1), encoded by GCV3 and GCV1 and NCAS0J00500 and GCV2.
- 5,10-methylenetetrahydrofolate [mitochondrion] + H2O [mitochondrion] + L-glycine [mitochondrion] + 1.7581e-05 prot_G0VA89 [cytoplasm] → L-serine [mitochondrion] + THF [mitochondrion]. glycine hydroxymethyltransferase (reversible) (No1), encoded by SHM1.
- L-serine [mitochondrion] + THF [mitochondrion] + 1.8519e-05 prot_G0VA89 [cytoplasm] → 5,10-methylenetetrahydrofolate [mitochondrion] + H2O [mitochondrion] + L-glycine [mitochondrion]. glycine hydroxymethyltransferase (No1), encoded by SHM1.
- H+ [mitochondrion] + L-glycine [mitochondrion] + lipoamide [mitochondrion] + 4.2801e-07 prot_G0V763 [cytoplasm] + 4.2801e-07 prot_G0V801 [cytoplasm] + 4.2801e-07 prot_G0VEH3 [cytoplasm] + 4.2801e-07 prot_G0VKJ3 [cytoplasm] → CO2 [mitochondrion] + S(8)-aminomethyldihydrolipoamide [mitochondrion]. glycine-cleavage complex (lipoamide) (No1), encoded by GCV3 and GCV1 and NCAS0J00500 and GCV2.
- S(8)-aminomethyldihydrolipoamide [mitochondrion] + THF [mitochondrion] + 3.0899e-07 prot_G0V763 [cytoplasm] + 3.0899e-07 prot_G0V801 [cytoplasm] + 3.0899e-07 prot_G0VEH3 [cytoplasm] + 3.0899e-07 prot_G0VKJ3 [cytoplasm] → 5,10-methylenetetrahydrofolate [mitochondrion] + ammonium [mitochondrion] + dihydrolipoamide [mitochondrion]. glycine-cleavage system (lipoamide) (No1), encoded by GCV3 and GCV1 and NCAS0J00500 and GCV2.
- dihydrolipoamide + NAD → pmet_r_0505 in the mitochondrion. glycine-cleavage complex (lipoamide) (arm), encoded by (GCV3 and GCV1 and NCAS0J00500 and GCV2) or (KGD2 and NCAS0J00500 and KGD1).
- 3.0899e-07 prot_G0V763 [cytoplasm] + 3.0899e-07 prot_G0V801 [cytoplasm] + 3.0899e-07 prot_G0VEH3 [cytoplasm] + 3.0899e-07 prot_G0VKJ3 [cytoplasm] + pmet_r_0505 [mitochondrion] → H+ [mitochondrion] + lipoamide [mitochondrion] + NADH [mitochondrion]. glycine-cleavage complex (lipoamide) (No1), encoded by GCV3 and GCV1 and NCAS0J00500 and GCV2.
- 2-oxoglutarate [mitochondrion] + H+ [mitochondrion] + lipoamide [mitochondrion] + 4.2801e-07 prot_G0VKJ3 [cytoplasm] + 4.2801e-07 prot_G0V9W9 [cytoplasm] + 4.2801e-07 prot_G0VBW9 [cytoplasm] → CO2 [mitochondrion] + S(8)-succinyldihydrolipoamide [mitochondrion]. oxoglutarate dehydrogenase (lipoamide) (No1), encoded by KGD2 and NCAS0J00500 and KGD1.
- CoA [mitochondrion] + S(8)-succinyldihydrolipoamide [mitochondrion] + 3.0899e-07 prot_G0VKJ3 [cytoplasm] + 3.0899e-07 prot_G0V9W9 [cytoplasm] + 3.0899e-07 prot_G0VBW9 [cytoplasm] → dihydrolipoamide [mitochondrion] + succinyl-CoA [mitochondrion]. oxoglutarate dehydrogenase (dihydrolipoamide S-succinyltransferase) (No1), encoded by KGD2 and NCAS0J00500 and KGD1.
- 3.0899e-07 prot_G0VKJ3 [cytoplasm] + pmet_r_0505 [mitochondrion] + 3.0899e-07 prot_G0V9W9 [cytoplasm] + 3.0899e-07 prot_G0VBW9 [cytoplasm] → H+ [mitochondrion] + lipoamide [mitochondrion] + NADH [mitochondrion]. glycine-cleavage complex (lipoamide) (No2), encoded by KGD2 and NCAS0J00500 and KGD1.
- H+ [mitochondrion] + L-glycine [mitochondrion] + lipoylprotein [mitochondrion] + 3.0899e-07 prot_G0V763 [cytoplasm] + 3.0899e-07 prot_G0V801 [cytoplasm] + 3.0899e-07 prot_G0VEH3 [cytoplasm] + 3.0899e-07 prot_G0VKJ3 [cytoplasm] → CO2 [mitochondrion] + S(8)-aminomethyldihydrolipoylprotein [mitochondrion]. glycine-cleavage complex (lipoylprotein) (No1), encoded by GCV3 and GCV1 and NCAS0J00500 and GCV2.
- S(8)-aminomethyldihydrolipoylprotein [mitochondrion] + THF [mitochondrion] + 3.0899e-07 prot_G0V763 [cytoplasm] + 3.0899e-07 prot_G0V801 [cytoplasm] + 3.0899e-07 prot_G0VEH3 [cytoplasm] + 3.0899e-07 prot_G0VKJ3 [cytoplasm] → 5,10-methylenetetrahydrofolate [mitochondrion] + ammonium [mitochondrion] + dihydrolipoylprotein [mitochondrion]. glycine-cleavage complex (lipoylprotein) (No1), encoded by GCV3 and GCV1 and NCAS0J00500 and GCV2.
- dihydrolipoylprotein [mitochondrion] + NAD [mitochondrion] + 3.0899e-07 prot_G0V763 [cytoplasm] + 3.0899e-07 prot_G0V801 [cytoplasm] + 3.0899e-07 prot_G0VEH3 [cytoplasm] + 3.0899e-07 prot_G0VKJ3 [cytoplasm] → H+ [mitochondrion] + lipoylprotein [mitochondrion] + NADH [mitochondrion]. glycine-cleavage complex (lipoylprotein) (No1), encoded by GCV3 and GCV1 and NCAS0J00500 and GCV2.
- 3-phosphonato-D-glycerate(3-) + NAD + 2.3304e-08 prot_G0VFZ9 → 3-phospho-hydroxypyruvate + H+ + NADH in the cytoplasm. phosphoglycerate dehydrogenase (No1), encoded by SER33.
- 3-phospho-hydroxypyruvate + L-glutamate + 1.225e-05 prot_G0VGA6 → 2-oxoglutarate + 3-phospho-serine in the cytoplasm. phosphoserine transaminase (No1), encoded by SER1.
- 3-phosphonato-D-glycerate(3-) → pmet_r_0893 in the cytoplasm. phosphoglycerate mutase (arm), encoded by YOR283W or GPM1.
- pmet_r_0893 + 5.2411e-07 prot_G0VB23 → 2-phospho-D-glyceric acid in the cytoplasm. phosphoglycerate mutase (No1), encoded by YOR283W.
- 2-phospho-D-glyceric acid → pmet_r_0893_REV in the cytoplasm. phosphoglycerate mutase (reversible) (arm), encoded by YOR283W or GPM1.
- 5.2411e-07 prot_G0VB23 + pmet_r_0893_REV → 3-phosphonato-D-glycerate(3-) in the cytoplasm. phosphoglycerate mutase (reversible) (No1), encoded by YOR283W.
- 5.2411e-07 prot_G0VGV0 + pmet_r_0893_REV → 3-phosphonato-D-glycerate(3-) in the cytoplasm. phosphoglycerate mutase (reversible) (No2), encoded by GPM1.
- 5.2411e-07 prot_G0VGV0 + pmet_r_0893 → 2-phospho-D-glyceric acid in the cytoplasm. phosphoglycerate mutase (No2), encoded by GPM1.

Genes: NCAS0H02370, AGX1, HOM2, CYS3, SHM2, THR1, GLY1, YMR226C, NCAS0A15330, YLL058W, YML082W, SER2, SHB17, HEM1, HOM3, CYS4, GPM1, GCV3, GCV1, NCAS0J00500, GCV2, SHM1, KGD2, KGD1, HOM6, ILV1, SER33, YOR283W, SER1, PDB1, PDA1, PDX1, LAT1, TRP5, CHO1